Polypeptide chain elongation in Sus scrofa

Class: Protein biosynthesis. Proteins placed by automatic annotation (unreviewed entries).

Member: protein-synthesizing GTPase (EC 3.6.5.3). Genes: GFM1 (I3LKJ6)
  GTP + H2O = GDP + phosphate + H(+) [RHEA:19669]
